Pathway: Arginine and proline metabolism - Emticicia oligotrophica
KEGG pathway eol00330
Organism: Emticicia oligotrophica (Prokaryotes > Bacteria > Bacteroidota > Emticicia)
Derived from the reference map by orthology, which does not show that the pathway is active here.
Only part of this genome's gene assignments is listed here.
Class: Metabolism > Amino acid metabolism

Proline metabolism (module M00972, complete in this genome)
(1) L-Ornithine <=> L-Glutamate 5-semialdehyde. L-Ornithine + 2-Oxoglutarate <=> L-Glutamate 5-semialdehyde + L-Glutamate (R00667, EC 2.6.1.13). Catalysed by ornithine--oxo-acid transaminase: Emtol_1158.
(2) L-Glutamate 5-semialdehyde <=> (S)-1-Pyrroline-5-carboxylate. L-Glutamate 5-semialdehyde <=> (S)-1-Pyrroline-5-carboxylate + H2O (R03314). Non-enzymatic.
(3) (S)-1-Pyrroline-5-carboxylate <=> L-Proline. L-Proline + NAD+ <=> (S)-1-Pyrroline-5-carboxylate + NADH + H+ (R01248, EC 1.5.1.2). Catalysed by pyrroline-5-carboxylate reductase: Emtol_2484. Alternatively: L-Proline + NADP+ <=> (S)-1-Pyrroline-5-carboxylate + NADPH + H+ (R01251, EC 1.5.1.2). Catalysed by pyrroline-5-carboxylate reductase: Emtol_2484.
(4) L-Proline => (S)-1-Pyrroline-5-carboxylate. L-Proline + Quinone <=> (S)-1-Pyrroline-5-carboxylate + Hydroquinone (R01253, EC 1.5.5.2). Catalysed by proline dehydrogenase: Emtol_3293.

Proline biosynthesis, glutamate => proline (module M00015, complete in this genome)
(1) L-Glutamate => L-Glutamyl 5-phosphate. ATP + L-Glutamate <=> ADP + L-Glutamyl 5-phosphate (R00239, EC 2.7.2.11). Catalysed by glutamate 5-kinase: Emtol_1395.
(2) L-Glutamyl 5-phosphate => L-Glutamate 5-semialdehyde. L-Glutamate 5-semialdehyde + Orthophosphate + NADP+ <=> L-Glutamyl 5-phosphate + NADPH + H+ (R03313, EC 1.2.1.41). Catalysed by glutamate-5-semialdehyde dehydrogenase: Emtol_1711.
(3) L-Glutamate 5-semialdehyde <=> (S)-1-Pyrroline-5-carboxylate. L-Glutamate 5-semialdehyde <=> (S)-1-Pyrroline-5-carboxylate + H2O (R03314). Non-enzymatic.
(4) (S)-1-Pyrroline-5-carboxylate <=> L-Proline. Reaction R01251 (Emtol_2484), as in step 3 of module M00972.

Polyamine biosynthesis, arginine => agmatine => putrescine => spermidine (module M00133, partly present)
(1) L-Arginine => Agmatine. L-Arginine <=> Agmatine + CO2 (R00566, EC 4.1.1.19). Catalysed by arginine decarboxylase: Emtol_2617.
(2) Agmatine => Putrescine. Reaction R01157.
(3) New starting compound: S-Adenosyl-L-methionine => S-Adenosylmethioninamine. Reaction R00178.
(4) S-Adenosylmethioninamine + Putrescine => Spermidine. S-Adenosylmethioninamine + Putrescine <=> 5'-Methylthioadenosine + Spermidine (R01920, EC 2.5.1.16). Catalysed by spermidine synthase: Emtol_0469.

Further reactions
  N-Acetylputrescine => N4-Acetylaminobutanal. N-Acetylputrescine + H2O + Oxygen <=> N4-Acetylaminobutanal + Ammonia + Hydrogen peroxide (R04025, EC 1.4.3.4). Catalysed by monoamine oxidase: Emtol_1547.
  L-Glutamate 5-semialdehyde => L-Glutamate. L-Glutamate 5-semialdehyde + NADP+ + H2O <=> L-Glutamate + NADPH + H+ (R13148, EC 1.2.1.88). Catalysed by 1-pyrroline-5-carboxylate dehydrogenase: Emtol_2114.
  Agmatine => N-Carbamoylputrescine. Agmatine + H2O <=> N-Carbamoylputrescine + Ammonia (R01416, EC 3.5.3.12). Catalysed by agmatine deiminase: Emtol_2677.
  N-Carbamoylputrescine => Putrescine. N-Carbamoylputrescine + H2O <=> Putrescine + CO2 + Ammonia (R01152, EC 3.5.1.53). Catalysed by N-carbamoylputrescine amidase: Emtol_3728.
  Carboxyspermidine => Spermidine. Carboxyspermidine <=> Spermidine + CO2 (R09081, EC 4.1.1.96). Catalysed by carboxynorspermidine decarboxylase: Emtol_3128.
  Agmatine => N1-[(S)-3-amino-3-carboxypropyl]agmatine. N1-[(S)-3-amino-3-carboxypropyl]agmatine + NADP+ + H2O <=> Agmatine + L-Aspartate 4-semialdehyde + NADPH + H+ (R13291, EC 1.5.1.55). Catalysed by carboxyaminopropylagmatine dehydrogenase: Emtol_3146.
  L-Glutamate 5-semialdehyde => L-Glutamate. L-Glutamate 5-semialdehyde + NAD+ + H2O <=> L-Glutamate + NADH + H+ (R00245, EC 1.2.1.88). Catalysed by 1-pyrroline-5-carboxylate dehydrogenase: Emtol_2114.
  (S)-1-Pyrroline-5-carboxylate => L-Glutamate. (S)-1-Pyrroline-5-carboxylate + NAD+ + 2 H2O <=> L-Glutamate + NADH + H+ (R00707, EC 1.2.1.88). Catalysed by 1-pyrroline-5-carboxylate dehydrogenase: Emtol_2114.
  L-1-Pyrroline-3-hydroxy-5-carboxylate => Hydroxyproline. Hydroxyproline + NAD+ <=> L-1-Pyrroline-3-hydroxy-5-carboxylate + NADH + H+ (R03291, EC 1.5.1.2). Catalysed by pyrroline-5-carboxylate reductase: Emtol_2484.
  L-1-Pyrroline-3-hydroxy-5-carboxylate => Hydroxyproline. Hydroxyproline + NADP+ <=> L-1-Pyrroline-3-hydroxy-5-carboxylate + NADPH + H+ (R03293, EC 1.5.1.2). Catalysed by pyrroline-5-carboxylate reductase: Emtol_2484.
  L-4-Hydroxyglutamate semialdehyde => L-erythro-4-Hydroxyglutamate. L-erythro-4-Hydroxyglutamate + NADH + H+ <=> L-4-Hydroxyglutamate semialdehyde + NAD+ + H2O (R05051, EC 1.2.1.88). Catalysed by 1-pyrroline-5-carboxylate dehydrogenase: Emtol_2114.
  L-erythro-4-Hydroxyglutamate => (4R)-4-Hydroxy-2-oxoglutarate. L-erythro-4-Hydroxyglutamate + 2-Oxoglutarate <=> (4R)-4-Hydroxy-2-oxoglutarate + L-Glutamate (R05052, EC 2.6.1.1). Catalysed by aspartate aminotransferase: Emtol_2001.
  L-1-Pyrroline-3-hydroxy-5-carboxylate => L-erythro-4-Hydroxyglutamate. L-1-Pyrroline-3-hydroxy-5-carboxylate + NAD+ + 2 H2O <=> L-erythro-4-Hydroxyglutamate + NADH + H+ (R04444, EC 1.2.1.88). Catalysed by 1-pyrroline-5-carboxylate dehydrogenase: Emtol_2114.
  L-1-Pyrroline-3-hydroxy-5-carboxylate => L-erythro-4-Hydroxyglutamate. L-1-Pyrroline-3-hydroxy-5-carboxylate + NADP+ + 2 H2O <=> L-erythro-4-Hydroxyglutamate + NADPH + H+ (R04445, EC 1.2.1.88). Catalysed by 1-pyrroline-5-carboxylate dehydrogenase: Emtol_2114.
  Peptide => L-Proline. Peptide + H2O <=> L-Proline + Peptide (R00135, EC 3.4.11.5). Catalysed by proline iminopeptidase: Emtol_0990, Emtol_1448.
  Carboxynorspermidine => Norspermidine. Carboxynorspermidine <=> Norspermidine + CO2 (R09082, EC 4.1.1.96). Catalysed by carboxynorspermidine decarboxylase: Emtol_3128.

Modules complete in this genome
  Proline biosynthesis, glutamate => proline (M00015)
  Proline degradation, proline => glutamate (M00970)
  Proline metabolism (M00972)
